7,8-dihydroneopterin triphosphate biosynthesis in Bacillus licheniformis DSM 13 = ATCC 14580

Class: Cofactor biosynthesis. Proteins placed by automatic annotation (unreviewed entries).

Sub-pathway: 7,8-dihydroneopterin triphosphate from GTP
Step 1 of 1: GTP cyclohydrolase I (EC 3.5.4.16). Genes: mtrA (BL02786, Q65I21)
  GTP + H2O = 7,8-dihydroneopterin 3'-triphosphate + formate + H(+) [RHEA:17473]
